EMBL GEMs Algoriphagus halophilus DSM 15292: Fatty acid activation
Organism: Algoriphagus halophilus DSM 15292
3 reactions and 3 genes.
The model file names no subsystems; reactions are grouped by the subsystem or pathway that their identifiers have in BiGG, VMH, KEGG or MetaCyc, so a group may be only a fragment of its pathway.

1. Fatty acid  CoA ligase  hexadecanoate (FACOAL160), EC 6.2.1.3
   ATP + CoA + Hexadecanoate (n-C16:0) → AMP + Palmitoyl-CoA (n-C16:0CoA) + Diphosphate  (cytosol)
   Genes: WP_074224398.1 or WP_074225905.1 or WP_074226771.1

2. Fatty acid  CoA ligase  hexadecenoate (FACOAL161)
   ATP + CoA + Hexadecenoate (n-C16:1) → AMP + Hexadecenoyl-CoA (n-C16:1CoA) + Diphosphate  (cytosol)
   Genes: WP_074224398.1 or WP_074226771.1

3. Fatty acid  CoA ligase  octadecenoate (FACOAL181)
   ATP + CoA + Octadecenoate (n-C18:1) → AMP + Octadecenoyl-CoA (n-C18:1CoA) + Diphosphate  (cytosol)
   Genes: WP_074224398.1 or WP_074226771.1